Path2Models BMID000000141787: Benzoxazinoid biosynthesis
Organism: Psychrobacter sp. (strain PRwf-1)
1 reaction and 4 genes.
The model assigns no subsystems; reactions are grouped by the KEGG pathway of their KEGG reaction, so a group may be only a fragment of its pathway. Arrows are two-way because the pipeline did not curate directions.

- indole + D-glyceraldehyde 3-phosphate <=> (1S,2R)-1-C-(indol-3-yl)glycerol 3-phosphate(2-) in the intracellular. (1S,2R)-1-C-(indol-3-yl)glycerol 3-phosphate D-glyceraldehyde-3-phosphate-lyase (EC 4.1.2.8, 4.2.1.20), encoded by PsycPRwf_0756 or MetaCyc_GHZF_772_MONOMER or MetaCyc_GHZF_773_MONOMER or MetaCyc_GHZF_1482_MONOMER.